Organism: Zoysia pacifica
Source: PlantRegMap (part 17 of 18)

Genes with the motif in their promoter, continued:
Zpz_sc02076.1.g00050.1.am.mk Zpz_sc01444.1.g00030.1.sm.mkhc Zpz_sc00374.1.g00170.1.am.mk Zpz_sc00310.1.g00090.1.am.mkhc Zpz_sc00208.1.g00340.1.am.mk Zpz_sc01681.1.g00110.1.sm.mkhc Zpz_sc00332.1.g00200.1.sm.mk Zpz_sc01700.1.g00040.1.am.mk Zpz_sc00630.1.g00160.1.am.mk Zpz_sc00316.1.g00490.1.am.mk Zpz_sc00621.1.g00200.1.sm.mk Zpz_sc00443.1.g00230.1.sm.mkhc Zpz_sc00081.1.g00100.1.am.mk Zpz_sc03828.1.g00010.1.am.mk Zpz_sc03018.1.g00080.1.am.mk Zpz_sc00163.1.g00080.1.am.mk Zpz_sc00001.1.g02890.1.sm.mk Zpz_sc00058.1.g00490.1.am.mk Zpz_sc00758.1.g00090.1.am.mk Zpz_sc00103.1.g00210.1.sm.mkhc Zpz_sc00109.1.g00160.1.sm.mk Zpz_sc00856.1.g00130.1.sm.mkhc Zpz_sc01253.1.g00220.1.sm.mk Zpz_sc03580.1.g00040.1.sm.mk Zpz_sc01432.1.g00140.1.sm.mkhc
Zpz_sc00970.1.g00190.1.sm.mkhc Zpz_sc00048.1.g00510.1.am.mk Zpz_sc01264.1.g00120.1.sm.mkhc Zpz_sc00691.1.g00180.1.am.mkhc Zpz_sc00080.1.g00290.1.am.mk Zpz_sc01631.1.g00140.1.sm.mk Zpz_sc00712.1.g00130.1.sm.mkhc Zpz_sc01966.1.g00150.1.sm.mkhc Zpz_sc00444.1.g00180.1.am.mk Zpz_sc00080.1.g00170.1.sm.mkhc Zpz_sc00780.1.g00260.1.am.mk Zpz_sc00160.1.g00040.1.am.mk Zpz_sc01338.1.g00080.1.am.mk Zpz_sc03570.1.g00020.1.am.mk Zpz_sc01028.1.g00120.1.sm.mk Zpz_sc00979.1.g00110.1.sm.mk Zpz_sc00207.1.g00020.1.am.mkhc Zpz_sc00644.1.g00240.1.sm.mkhc Zpz_sc03640.1.g00040.1.sm.mk Zpz_sc00423.1.g00330.1.am.mk Zpz_sc01110.1.g00130.1.sm.mk Zpz_sc01779.1.g00100.1.sm.mk Zpz_sc00229.1.g00170.1.am.mk Zpz_sc00331.1.g00080.1.am.mk Zpz_sc00615.1.g00010.1.am.mk
Zpz_sc00083.1.g00390.1.am.mk Zpz_sc03097.1.g00020.1.sm.mkhc Zpz_sc00436.1.g00160.1.sm.mk Zpz_sc02146.1.g00070.1.am.mkhc Zpz_sc04896.1.g00010.1.sm.mk Zpz_sc02823.1.g00010.1.am.mk Zpz_sc05706.1.g00030.1.am.mkhc Zpz_sc06362.1.g00020.1.sm.mk Zpz_sc00175.1.g00110.1.am.mk Zpz_sc00597.1.g00100.1.am.mk Zpz_sc00930.1.g00120.1.sm.mkhc Zpz_sc00584.1.g00260.1.am.mk Zpz_sc00569.1.g00140.1.sm.mkhc Zpz_sc00697.1.g00400.1.am.mkhc Zpz_sc01801.1.g00040.1.sm.mkhc Zpz_sc01368.1.g00020.1.am.mk Zpz_sc02463.1.g00110.1.sm.mkhc Zpz_sc00185.1.g00190.1.am.mk Zpz_sc00137.1.g00170.1.am.mk Zpz_sc00466.1.g00200.1.am.mk Zpz_sc00942.1.g00050.1.sm.mkhc Zpz_sc02240.1.g00050.1.sm.mkhc Zpz_sc01562.1.g00170.1.am.mk Zpz_sc00746.1.g00040.1.sm.mkhc Zpz_sc00288.1.g00130.1.sm.mk
Zpz_sc00001.1.g02070.1.sm.mkhc Zpz_sc00544.1.g00070.1.am.mk Zpz_sc00998.1.g00270.1.sm.mk Zpz_sc00863.1.g00090.1.sm.mk Zpz_sc02524.1.g00110.1.sm.mk Zpz_sc04395.1.g00030.1.sm.mkhc Zpz_sc00015.1.g00350.1.am.mk Zpz_sc03334.1.g00020.1.sm.mkhc Zpz_sc00389.1.g00130.1.am.mk Zpz_sc01454.1.g00250.1.am.mk Zpz_sc02954.1.g00070.1.am.mk Zpz_sc01408.1.g00140.1.sm.mkhc Zpz_sc01637.1.g00090.1.sm.mk Zpz_sc00302.1.g00140.1.am.mk Zpz_sc01946.1.g00040.1.sm.mkhc Zpz_sc03594.1.g00060.1.am.mk Zpz_sc00439.1.g00070.1.sm.mk Zpz_sc01229.1.g00080.1.am.mk Zpz_sc01101.1.g00160.1.am.mk Zpz_sc01092.1.g00060.1.am.mkhc Zpz_sc01069.1.g00130.1.am.mk Zpz_sc04182.1.g00030.1.am.mk Zpz_sc00970.1.g00140.1.sm.mk Zpz_sc00278.1.g00050.1.sm.mkhc Zpz_sc03594.1.g00010.1.am.mk
Zpz_sc00196.1.g00080.1.am.mk Zpz_sc00049.1.g00240.1.am.mk Zpz_sc03244.1.g00040.1.am.mk Zpz_sc00290.1.g00110.1.am.mk Zpz_sc00522.1.g00310.1.sm.mkhc Zpz_sc01621.1.g00080.1.sm.mkhc Zpz_sc00703.1.g00120.1.sm.mk Zpz_sc01790.1.g00180.1.sm.mkhc Zpz_sc02643.1.g00040.1.sm.mk Zpz_sc02117.1.g00060.1.sm.mkhc Zpz_sc06804.1.g00010.1.am.mk Zpz_sc03975.1.g00020.1.sm.mkhc Zpz_sc07694.1.g00010.1.am.mk Zpz_sc00557.1.g00120.1.am.mkhc Zpz_sc00026.1.g01030.1.sm.mkhc Zpz_sc00036.1.g00830.1.sm.mkhc Zpz_sc01411.1.g00200.1.sm.mk Zpz_sc00158.1.g00030.1.am.mk Zpz_sc04991.1.g00010.1.am.mk Zpz_sc00514.1.g00060.1.sm.mk Zpz_sc00412.1.g00200.1.sm.mkhc Zpz_sc00262.1.g00160.1.am.mk Zpz_sc01044.1.g00100.1.am.mk Zpz_sc00251.1.g00300.1.am.mk Zpz_sc04729.1.g00030.1.sm.mk
Zpz_sc00028.1.g00290.1.am.mk Zpz_sc01118.1.g00040.1.sm.mk Zpz_sc01165.1.g00020.1.am.mk Zpz_sc00128.1.g00100.1.sm.mkhc Zpz_sc01134.1.g00070.1.am.mk Zpz_sc02294.1.g00020.1.am.mk Zpz_sc03443.1.g00030.1.am.mk Zpz_sc01829.1.g00050.1.sm.mk Zpz_sc01985.1.g00010.1.am.mk Zpz_sc00002.1.g00920.1.sm.mkhc Zpz_sc01936.1.g00120.1.sm.mk Zpz_sc02539.1.g00090.1.am.mk Zpz_sc03159.1.g00050.1.sm.mk Zpz_sc00654.1.g00030.1.am.mk Zpz_sc00419.1.g00160.1.sm.mk Zpz_sc00831.1.g00100.1.am.mk Zpz_sc00139.1.g00110.1.sm.mk Zpz_sc01087.1.g00040.1.es.mkhc Zpz_sc00360.1.g00020.1.am.mk Zpz_sc00131.1.g00070.1.sm.mk Zpz_sc03346.1.g00060.1.am.mk Zpz_sc00682.1.g00150.1.am.mk Zpz_sc00032.1.g00510.1.sm.mkhc Zpz_sc00459.1.g00190.1.sm.mkhc Zpz_sc00919.1.g00200.1.am.mkhc
Zpz_sc00617.1.g00050.1.am.mk Zpz_sc00044.1.g00010.1.sm.mkhc Zpz_sc00001.1.g01310.1.am.mk Zpz_sc02887.1.g00040.1.am.mk Zpz_sc01635.1.g00090.1.am.mkhc Zpz_sc00677.1.g00020.1.am.mk Zpz_sc00587.1.g00060.1.sm.mk Zpz_sc01124.1.g00090.1.es.mkhc Zpz_sc00047.1.g00120.1.sm.mk Zpz_sc04034.1.g00020.1.am.mk Zpz_sc01521.1.g00050.1.sm.mkhc Zpz_sc01552.1.g00170.1.am.mk Zpz_sc00156.1.g00040.1.am.mk Zpz_sc03170.1.g00050.1.am.mk Zpz_sc00399.1.g00070.1.am.mk Zpz_sc03062.1.g00110.1.sm.mk Zpz_sc00080.1.g00180.1.sm.mk Zpz_sc02125.1.g00050.1.am.mk Zpz_sc00403.1.g00210.1.sm.mkhc Zpz_sc02682.1.g00020.1.sm.mkhc Zpz_sc00802.1.g00100.1.am.mk Zpz_sc00001.1.g03020.1.am.mkhc Zpz_sc00390.1.g00160.1.am.mk Zpz_sc00033.1.g00960.1.sm.mk Zpz_sc01273.1.g00090.1.am.mk
Zpz_sc00089.1.g00010.1.es.mkhc Zpz_sc04363.1.g00020.1.sm.mkhc Zpz_sc00242.1.g00090.1.am.mk Zpz_sc00053.1.g00380.1.sm.mk Zpz_sc05396.1.g00020.1.am.mk Zpz_sc02780.1.g00070.1.am.mkhc Zpz_sc01078.1.g00170.1.sm.mk Zpz_sc02864.1.g00110.1.sm.mk Zpz_sc00157.1.g00320.1.sm.mk Zpz_sc02666.1.g00090.1.am.mk Zpz_sc02266.1.g00020.1.am.mk Zpz_sc00283.1.g00040.1.am.mk Zpz_sc00882.1.g00060.1.am.mk Zpz_sc00468.1.g00180.1.am.mkhc Zpz_sc00855.1.g00170.1.sm.mkhc Zpz_sc00033.1.g00140.1.am.mk Zpz_sc01644.1.g00040.1.am.mk Zpz_sc00300.1.g00290.1.am.mk Zpz_sc00407.1.g00200.1.sm.mkhc Zpz_sc00296.1.g00020.1.sm.mk Zpz_sc02976.1.g00070.1.am.mk Zpz_sc05182.1.g00030.1.sm.mkhc Zpz_sc01023.1.g00190.1.sm.mk Zpz_sc01010.1.g00070.1.am.mk Zpz_sc02206.1.g00030.1.am.mk
Zpz_sc01178.1.g00020.1.sm.mkhc Zpz_sc00406.1.g00350.1.sm.mkhc Zpz_sc00152.1.g00090.1.am.mk Zpz_sc01719.1.g00090.1.sm.mkhc Zpz_sc00881.1.g00140.1.am.mk Zpz_sc03365.1.g00080.1.am.mk Zpz_sc03511.1.g00020.1.sm.mk Zpz_sc01174.1.g00110.1.am.mk Zpz_sc01277.1.g00070.1.am.mkhc Zpz_sc04469.1.g00040.1.sm.mk Zpz_sc01140.1.g00080.1.am.mk Zpz_sc04037.1.g00060.1.sm.mk Zpz_sc00077.1.g00210.1.am.mk Zpz_sc00735.1.g00050.1.am.mk Zpz_sc01180.1.g00110.1.am.mk Zpz_sc01598.1.g00040.1.am.mk Zpz_sc00487.1.g00100.1.am.mk Zpz_sc00201.1.g00100.1.am.mk Zpz_sc00537.1.g00130.1.am.mk Zpz_sc01612.1.g00060.1.am.mk Zpz_sc00417.1.g00200.1.sm.mkhc Zpz_sc00284.1.g00060.1.sm.mk Zpz_sc04541.1.g00010.1.am.mk Zpz_sc01514.1.g00010.1.am.mk Zpz_sc00266.1.g00410.1.sm.mkhc
Zpz_sc00924.1.g00070.1.am.mk Zpz_sc00277.1.g00370.1.sm.mk Zpz_sc00925.1.g00020.1.am.mkhc Zpz_sc04475.1.g00020.1.sm.mk Zpz_sc00111.1.g00340.1.am.mkhc Zpz_sc01125.1.g00120.1.am.mkhc Zpz_sc03771.1.g00010.1.am.mk Zpz_sc02442.1.g00150.1.am.mk Zpz_sc00459.1.g00170.1.sm.mkhc Zpz_sc01607.1.g00080.1.sm.mkhc Zpz_sc02926.1.g00040.1.am.mk Zpz_sc01008.1.g00230.1.sm.mkhc Zpz_sc03896.1.g00030.1.sm.mk Zpz_sc01023.1.g00020.1.sm.mkhc Zpz_sc02569.1.g00070.1.sm.mkhc Zpz_sc01270.1.g00110.1.am.mk Zpz_sc03400.1.g00070.1.am.mk Zpz_sc07881.1.g00010.1.es.mkhc Zpz_sc00464.1.g00010.1.am.mk Zpz_sc01633.1.g00040.1.am.mk Zpz_sc00115.1.g00380.1.es.mkhc Zpz_sc05297.1.g00010.1.sm.mkhc Zpz_sc01074.1.g00190.1.sm.mkhc Zpz_sc00017.1.g00060.1.sm.mk Zpz_sc00030.1.g01000.1.am.mk
Zpz_sc00335.1.g00050.1.am.mk Zpz_sc00288.1.g00350.1.sm.mk Zpz_sc01172.1.g00180.1.am.mk Zpz_sc00105.1.g00300.1.sm.mkhc Zpz_sc02718.1.g00020.1.am.mkhc Zpz_sc00683.1.g00120.1.am.mk Zpz_sc00258.1.g00130.1.sm.mk Zpz_sc00088.1.g00230.1.sm.mkhc Zpz_sc03327.1.g00030.1.es.mkhc Zpz_sc01983.1.g00050.1.sm.mk Zpz_sc02213.1.g00160.1.am.mk Zpz_sc01718.1.g00100.1.am.mk Zpz_sc00429.1.g00200.1.am.mk Zpz_sc00778.1.g00080.1.sm.mkhc Zpz_sc00090.1.g00110.1.am.mk Zpz_sc00527.1.g00430.1.am.mk Zpz_sc02634.1.g00020.1.am.mk Zpz_sc00802.1.g00030.1.am.mk Zpz_sc02034.1.g00030.1.sm.mkhc Zpz_sc00916.1.g00110.1.am.mkhc Zpz_sc00950.1.g00240.1.sm.mk Zpz_sc01125.1.g00030.1.am.mk Zpz_sc00157.1.g00040.1.am.mk Zpz_sc03714.1.g00050.1.am.mk Zpz_sc01012.1.g00030.1.sm.mkhc
Zpz_sc03069.1.g00040.1.am.mk Zpz_sc00721.1.g00210.1.sm.mk Zpz_sc00332.1.g00160.1.sm.mkhc Zpz_sc04065.1.g00020.1.sm.mkhc Zpz_sc00442.1.g00010.1.am.mk Zpz_sc02997.1.g00090.1.sm.mk Zpz_sc01944.1.g00010.1.am.mk Zpz_sc01030.1.g00070.1.am.mk Zpz_sc02410.1.g00130.1.am.mkhc Zpz_sc00878.1.g00200.1.am.mkhc Zpz_sc01932.1.g00130.1.sm.mkhc Zpz_sc02808.1.g00050.1.am.mk Zpz_sc02899.1.g00030.1.am.mk Zpz_sc02760.1.g00010.1.am.mk Zpz_sc00800.1.g00240.1.am.mk Zpz_sc00886.1.g00040.1.sm.mkhc Zpz_sc01145.1.g00200.1.am.mk Zpz_sc02133.1.g00150.1.am.mk Zpz_sc00039.1.g00480.1.am.mk Zpz_sc00676.1.g00020.1.sm.mkhc Zpz_sc00772.1.g00090.1.am.mk Zpz_sc00058.1.g00760.1.am.mkhc Zpz_sc00045.1.g00290.1.sm.mkhc Zpz_sc00102.1.g00170.1.sm.mkhc Zpz_sc01786.1.g00040.1.am.mk
Zpz_sc00254.1.g00100.1.am.mk Zpz_sc00441.1.g00210.1.am.mkhc Zpz_sc06420.1.g00010.1.am.mk Zpz_sc00167.1.g00360.1.am.mk Zpz_sc03527.1.g00020.1.sm.mk Zpz_sc03028.1.g00010.1.sm.mkhc Zpz_sc03243.1.g00030.1.am.mkhc Zpz_sc00232.1.g00360.1.sm.mkhc Zpz_sc01531.1.g00040.1.am.mkhc Zpz_sc06747.1.g00010.1.am.mk Zpz_sc03363.1.g00030.1.am.mk Zpz_sc01064.1.g00180.1.sm.mk Zpz_sc00004.1.g00040.1.sm.mkhc Zpz_sc02763.1.g00090.1.sm.mk Zpz_sc03204.1.g00010.1.am.mk Zpz_sc00438.1.g00090.1.sm.mkhc Zpz_sc00422.1.g00260.1.am.mk Zpz_sc00563.1.g00090.1.am.mk Zpz_sc00040.1.g00100.1.sm.mk Zpz_sc00024.1.g00470.1.am.mk Zpz_sc00641.1.g00120.1.am.mk Zpz_sc00525.1.g00040.1.am.mk Zpz_sc00611.1.g00040.1.am.mk Zpz_sc04279.1.g00010.1.am.mk Zpz_sc00661.1.g00040.1.am.mk
Zpz_sc00486.1.g00320.1.sm.mk Zpz_sc01445.1.g00180.1.am.mkhc Zpz_sc02789.1.g00010.1.am.mk Zpz_sc02715.1.g00010.1.am.mk Zpz_sc03472.1.g00020.1.am.mk Zpz_sc02678.1.g00040.1.sm.mk Zpz_sc00173.1.g00150.1.am.mk Zpz_sc00327.1.g00190.1.sm.mk Zpz_sc00737.1.g00030.1.am.mk Zpz_sc01499.1.g00010.1.am.mk Zpz_sc00557.1.g00210.1.am.mk Zpz_sc00292.1.g00180.1.sm.mkhc Zpz_sc02255.1.g00050.1.am.mk Zpz_sc01439.1.g00010.1.sm.mkhc Zpz_sc00195.1.g00160.1.am.mk Zpz_sc00629.1.g00130.1.sm.mkhc Zpz_sc00938.1.g00020.1.sm.mkhc Zpz_sc01568.1.g00060.1.sm.mkhc Zpz_sc02438.1.g00010.1.sm.mk Zpz_sc00947.1.g00020.1.am.mk Zpz_sc01587.1.g00060.1.am.mk Zpz_sc02951.1.g00040.1.am.mk Zpz_sc00251.1.g00160.1.am.mkhc Zpz_sc00290.1.g00040.1.am.mk Zpz_sc02329.1.g00030.1.am.mk
Zpz_sc00109.1.g00400.1.am.mk Zpz_sc02964.1.g00070.1.sm.mk Zpz_sc01243.1.g00130.1.am.mk Zpz_sc03126.1.g00050.1.am.mk Zpz_sc01771.1.g00030.1.am.mk Zpz_sc00158.1.g00200.1.sm.mkhc Zpz_sc01318.1.g00080.1.sm.mk Zpz_sc00603.1.g00090.1.am.mk Zpz_sc00423.1.g00080.1.sm.mk Zpz_sc00709.1.g00040.1.am.mk Zpz_sc01208.1.g00070.1.sm.mk Zpz_sc00258.1.g00100.1.sm.mkhc Zpz_sc00083.1.g00270.1.sm.mk Zpz_sc01172.1.g00110.1.am.mk Zpz_sc00115.1.g00100.1.am.mkhc Zpz_sc00483.1.g00070.1.sm.mkhc Zpz_sc00091.1.g00130.1.sm.mkhc Zpz_sc02876.1.g00050.1.am.mk Zpz_sc00261.1.g00140.1.am.mk Zpz_sc00796.1.g00030.1.sm.mk Zpz_sc01013.1.g00160.1.am.mk Zpz_sc01164.1.g00190.1.sm.mkhc Zpz_sc02632.1.g00020.1.am.mk Zpz_sc01880.1.g00070.1.am.mk Zpz_sc00858.1.g00040.1.am.mk
Zpz_sc02896.1.g00050.1.sm.mk Zpz_sc00816.1.g00320.1.am.mk Zpz_sc00281.1.g00450.1.am.mk Zpz_sc01581.1.g00080.1.sm.mk Zpz_sc00113.1.g00380.1.sm.mkhc Zpz_sc04592.1.g00020.1.sm.mkhc Zpz_sc01945.1.g00050.1.sm.mk Zpz_sc11681.1.g00010.1.am.mk Zpz_sc01988.1.g00040.1.am.mk Zpz_sc00084.1.g00050.1.sm.mk Zpz_sc03073.1.g00010.1.am.mk Zpz_sc03536.1.g00010.1.am.mk Zpz_sc03976.1.g00010.1.sm.mkhc Zpz_sc00065.1.g00040.1.sm.mk Zpz_sc00648.1.g00100.1.sm.mkhc Zpz_sc00777.1.g00270.1.am.mk Zpz_sc00312.1.g00290.1.sm.mk Zpz_sc03344.1.g00060.1.am.mk Zpz_sc01659.1.g00100.1.am.mk Zpz_sc06111.1.g00010.1.am.mk Zpz_sc01429.1.g00200.1.es.mkhc Zpz_sc00329.1.g00230.1.am.mk Zpz_sc01297.1.g00030.1.am.mkhc Zpz_sc02704.1.g00010.1.am.mk Zpz_sc01470.1.g00050.1.sm.mk
Zpz_sc00744.1.g00070.1.am.mk Zpz_sc00091.1.g00310.1.am.mkhc Zpz_sc00104.1.g00210.1.sm.mk Zpz_sc01784.1.g00170.1.am.mkhc Zpz_sc01975.1.g00030.1.am.mk Zpz_sc00771.1.g00040.1.am.mk Zpz_sc00414.1.g00120.1.sm.mkhc Zpz_sc00693.1.g00040.1.am.mk Zpz_sc02896.1.g00010.1.am.mk Zpz_sc02992.1.g00030.1.am.mk Zpz_sc00034.1.g00380.1.am.mk Zpz_sc01756.1.g00050.1.am.mk Zpz_sc04140.1.g00030.1.sm.mkhc Zpz_sc00011.1.g00190.1.sm.mk Zpz_sc00056.1.g00280.1.am.mk Zpz_sc03857.1.g00010.1.am.mk Zpz_sc01036.1.g00120.1.am.mk Zpz_sc02017.1.g00040.1.am.mk Zpz_sc00001.1.g03340.1.sm.mkhc Zpz_sc00829.1.g00050.1.am.mk Zpz_sc01314.1.g00160.1.am.mk Zpz_sc00124.1.g00740.1.sm.mkhc Zpz_sc00110.1.g00590.1.am.mk Zpz_sc00026.1.g00710.1.sm.mk Zpz_sc02102.1.g00080.1.am.mk
Zpz_sc02525.1.g00090.1.am.mk Zpz_sc00600.1.g00130.1.am.mk Zpz_sc02436.1.g00060.1.am.mk Zpz_sc00020.1.g00060.1.sm.mkhc Zpz_sc00528.1.g00100.1.sm.mk Zpz_sc05516.1.g00020.1.sm.mk Zpz_sc03822.1.g00020.1.sm.mkhc Zpz_sc00684.1.g00160.1.am.mk Zpz_sc01399.1.g00010.1.am.mk Zpz_sc01806.1.g00020.1.sm.mkhc Zpz_sc00078.1.g00010.1.sm.mkhc Zpz_sc02032.1.g00120.1.am.mk Zpz_sc00906.1.g00180.1.sm.mkhc Zpz_sc01084.1.g00180.1.am.mk Zpz_sc00107.1.g00100.1.sm.mkhc Zpz_sc00425.1.g00040.1.sm.mk Zpz_sc03593.1.g00060.1.sm.mkhc Zpz_sc00103.1.g00460.1.sm.mkhc Zpz_sc01227.1.g00060.1.sm.mk Zpz_sc00159.1.g00020.1.am.mk Zpz_sc01619.1.g00010.1.am.mk Zpz_sc00043.1.g00490.1.am.mk Zpz_sc01677.1.g00030.1.am.mkhc Zpz_sc03191.1.g00030.1.am.mk Zpz_sc00229.1.g00030.1.am.mkhc
Zpz_sc00339.1.g00060.1.am.mkhc Zpz_sc00097.1.g00280.1.sm.mk Zpz_sc00377.1.g00020.1.am.mk Zpz_sc00549.1.g00110.1.am.mk Zpz_sc00521.1.g00180.1.am.mk Zpz_sc03319.1.g00010.1.am.mkhc Zpz_sc02130.1.g00120.1.sm.mk Zpz_sc00911.1.g00150.1.sm.mk Zpz_sc01279.1.g00020.1.am.mk Zpz_sc02759.1.g00040.1.sm.mkhc Zpz_sc00075.1.g00030.1.am.mk Zpz_sc00221.1.g00160.1.am.mk Zpz_sc01466.1.g00160.1.am.mk Zpz_sc00001.1.g00100.1.am.mkhc Zpz_sc02690.1.g00100.1.sm.mkhc Zpz_sc01646.1.g00090.1.sm.mk Zpz_sc03510.1.g00010.1.sm.mk Zpz_sc00973.1.g00090.1.am.mk Zpz_sc02684.1.g00050.1.am.mk Zpz_sc02088.1.g00160.1.sm.mkhc Zpz_sc00329.1.g00010.1.am.mk Zpz_sc00083.1.g00050.1.sm.mkhc Zpz_sc00480.1.g00160.1.am.mk Zpz_sc00037.1.g00370.1.am.mk Zpz_sc02869.1.g00080.1.am.mk
Zpz_sc02284.1.g00040.1.am.mk Zpz_sc00809.1.g00010.1.am.mk Zpz_sc00134.1.g00300.1.am.mk Zpz_sc02128.1.g00030.1.am.mkhc Zpz_sc00570.1.g00090.1.am.mkhc Zpz_sc00391.1.g00230.1.sm.mkhc Zpz_sc01581.1.g00220.1.am.mkhc Zpz_sc06056.1.g00020.1.am.mk Zpz_sc01784.1.g00160.1.sm.mkhc Zpz_sc03136.1.g00070.1.am.mk Zpz_sc00372.1.g00240.1.sm.mkhc Zpz_sc00160.1.g00190.1.sm.mkhc Zpz_sc02064.1.g00070.1.am.mk Zpz_sc04926.1.g00030.1.am.mk Zpz_sc03353.1.g00010.1.am.mk Zpz_sc01255.1.g00010.1.am.mk Zpz_sc01990.1.g00030.1.sm.mk Zpz_sc00007.1.g00750.1.sm.mkhc Zpz_sc00395.1.g00380.1.am.mkhc Zpz_sc00416.1.g00010.1.sm.mk Zpz_sc02035.1.g00090.1.sm.mk Zpz_sc00446.1.g00060.1.am.mk Zpz_sc03087.1.g00020.1.am.mkhc Zpz_sc00008.1.g01210.1.sm.mkhc Zpz_sc02650.1.g00020.1.am.mk
Zpz_sc00164.1.g00120.1.am.mkhc Zpz_sc03095.1.g00010.1.am.mk Zpz_sc02124.1.g00070.1.am.mkhc Zpz_sc00713.1.g00200.1.sm.mk Zpz_sc00410.1.g00030.1.sm.mk Zpz_sc00848.1.g00050.1.am.mk Zpz_sc00609.1.g00020.1.am.mk Zpz_sc02580.1.g00050.1.sm.mkhc Zpz_sc00418.1.g00110.1.sm.mkhc Zpz_sc06619.1.g00010.1.am.mk Zpz_sc03511.1.g00040.1.sm.mkhc Zpz_sc01447.1.g00060.1.am.mk Zpz_sc01096.1.g00180.1.sm.mkhc Zpz_sc00365.1.g00370.1.am.mk Zpz_sc01842.1.g00040.1.sm.mkhc Zpz_sc00002.1.g01760.1.am.mk Zpz_sc02401.1.g00020.1.am.mk Zpz_sc01824.1.g00070.1.sm.mk Zpz_sc00036.1.g00200.1.am.mk Zpz_sc04703.1.g00010.1.sm.mkhc Zpz_sc03603.1.g00030.1.am.mk Zpz_sc01915.1.g00090.1.sm.mkhc Zpz_sc00624.1.g00050.1.sm.mkhc Zpz_sc05907.1.g00010.1.am.mk Zpz_sc00470.1.g00390.1.am.mk
Zpz_sc03768.1.g00020.1.am.mk Zpz_sc00512.1.g00160.1.am.mk Zpz_sc00535.1.g00190.1.sm.mkhc Zpz_sc04624.1.g00050.1.am.mk Zpz_sc05487.1.g00010.1.am.mk Zpz_sc00171.1.g00320.1.sm.mkhc Zpz_sc02669.1.g00010.1.am.mk Zpz_sc00197.1.g00470.1.am.mk Zpz_sc02135.1.g00060.1.am.mk Zpz_sc00524.1.g00020.1.am.mk Zpz_sc00054.1.g00070.1.sm.mk Zpz_sc02627.1.g00100.1.am.mk Zpz_sc03421.1.g00030.1.sm.mk Zpz_sc00803.1.g00140.1.sm.mkhc Zpz_sc02570.1.g00030.1.sm.mk Zpz_sc00371.1.g00380.1.am.mk Zpz_sc00021.1.g00320.1.sm.mkhc Zpz_sc03834.1.g00020.1.sm.mkhc Zpz_sc01634.1.g00070.1.sm.mk Zpz_sc01776.1.g00050.1.sm.mkhc Zpz_sc04837.1.g00020.1.am.mk Zpz_sc00072.1.g00310.1.am.mk Zpz_sc00714.1.g00270.1.sm.mk Zpz_sc02132.1.g00080.1.am.mk Zpz_sc01163.1.g00120.1.am.mk
Zpz_sc06914.1.g00010.1.am.mkhc Zpz_sc05048.1.g00020.1.am.mk Zpz_sc01941.1.g00120.1.am.mk Zpz_sc00085.1.g00020.1.am.mk Zpz_sc03201.1.g00030.1.am.mk Zpz_sc02092.1.g00150.1.am.mk Zpz_sc01277.1.g00060.1.sm.mkhc Zpz_sc03253.1.g00070.1.am.mk Zpz_sc00399.1.g00210.1.am.mk Zpz_sc00817.1.g00010.1.am.mk Zpz_sc01357.1.g00020.1.am.mkhc Zpz_sc02379.1.g00010.1.sm.mkhc Zpz_sc01025.1.g00020.1.am.mk Zpz_sc00536.1.g00060.1.sm.mkhc Zpz_sc00330.1.g00120.1.am.mk Zpz_sc00067.1.g00200.1.am.mk Zpz_sc03625.1.g00040.1.am.mkhc Zpz_sc00497.1.g00030.1.am.mk Zpz_sc00036.1.g00060.1.sm.mkhc Zpz_sc01855.1.g00020.1.sm.mkhc Zpz_sc01707.1.g00180.1.sm.mk Zpz_sc00055.1.g00440.1.sm.mkhc Zpz_sc09411.1.g00010.1.sm.mk Zpz_sc01071.1.g00110.1.am.mk Zpz_sc01989.1.g00070.1.am.mk
Zpz_sc00286.1.g00120.1.am.mk Zpz_sc00001.1.g03400.1.am.mk Zpz_sc01916.1.g00130.1.sm.mk Zpz_sc02537.1.g00020.1.sm.mkhc Zpz_sc02339.1.g00090.1.am.mk Zpz_sc00019.1.g00360.1.am.mk Zpz_sc01614.1.g00170.1.sm.mk Zpz_sc02475.1.g00050.1.am.mk Zpz_sc00360.1.g00040.1.am.mk Zpz_sc02371.1.g00020.1.sm.mkhc Zpz_sc01601.1.g00050.1.sm.mk Zpz_sc00371.1.g00110.1.sm.mkhc Zpz_sc00036.1.g00350.1.am.mk Zpz_sc03727.1.g00010.1.sm.mkhc Zpz_sc00068.1.g00010.1.am.mk Zpz_sc04575.1.g00030.1.am.mk Zpz_sc00309.1.g00230.1.sm.mk Zpz_sc00871.1.g00050.1.am.mk Zpz_sc00735.1.g00210.1.am.mk Zpz_sc05452.1.g00010.1.am.mkhc Zpz_sc01866.1.g00100.1.sm.mkhc Zpz_sc00987.1.g00060.1.am.mk Zpz_sc00373.1.g00010.1.sm.mk Zpz_sc04810.1.g00030.1.am.mk Zpz_sc00675.1.g00150.1.sm.mk
Zpz_sc04207.1.g00010.1.am.mk Zpz_sc00514.1.g00250.1.am.mk Zpz_sc00007.1.g00640.1.am.mkhc Zpz_sc00079.1.g00180.1.am.mk Zpz_sc01298.1.g00140.1.sm.mk Zpz_sc03897.1.g00060.1.sm.mk Zpz_sc00338.1.g00370.1.am.mk Zpz_sc00517.1.g00230.1.sm.mkhc Zpz_sc04217.1.g00020.1.am.mk Zpz_sc00017.1.g00710.1.am.mk Zpz_sc00891.1.g00010.1.am.mk Zpz_sc05186.1.g00010.1.am.mk Zpz_sc01223.1.g00130.1.sm.mkhc Zpz_sc00084.1.g00280.1.am.mk Zpz_sc00685.1.g00090.1.am.mk Zpz_sc00072.1.g00430.1.am.mk Zpz_sc01308.1.g00010.1.am.mk Zpz_sc00140.1.g00660.1.am.mkhc Zpz_sc03030.1.g00100.1.es.mkhc Zpz_sc00684.1.g00240.1.am.mk Zpz_sc00203.1.g00120.1.am.mk Zpz_sc02873.1.g00010.1.am.mk Zpz_sc01375.1.g00040.1.sm.mkhc Zpz_sc00274.1.g00340.1.am.mk Zpz_sc01850.1.g00050.1.sm.mk
Zpz_sc00372.1.g00160.1.sm.mk Zpz_sc00274.1.g00260.1.am.mkhc Zpz_sc00029.1.g00120.1.sm.mkhc Zpz_sc00676.1.g00230.1.am.mk Zpz_sc00223.1.g00090.1.am.mk Zpz_sc04179.1.g00020.1.sm.mk Zpz_sc00109.1.g00080.1.sm.mkhc Zpz_sc02324.1.g00030.1.sm.mkhc Zpz_sc00126.1.g00070.1.am.mk Zpz_sc01707.1.g00160.1.sm.mkhc Zpz_sc00244.1.g00030.1.am.mk Zpz_sc01194.1.g00170.1.sm.mk Zpz_sc05713.1.g00010.1.am.mk Zpz_sc00445.1.g00200.1.sm.mkhc Zpz_sc00183.1.g00340.1.sm.mkhc Zpz_sc01277.1.g00240.1.am.mk Zpz_sc00865.1.g00230.1.sm.mk Zpz_sc00268.1.g00010.1.sm.mk Zpz_sc01533.1.g00100.1.am.mk Zpz_sc04658.1.g00010.1.sm.mk Zpz_sc02036.1.g00050.1.es.mkhc Zpz_sc00157.1.g00060.1.am.mkhc Zpz_sc00282.1.g00280.1.es.mkhc Zpz_sc03472.1.g00030.1.am.mk Zpz_sc06411.1.g00010.1.sm.mkhc
Zpz_sc02764.1.g00060.1.am.mk Zpz_sc00522.1.g00250.1.am.mk Zpz_sc01034.1.g00200.1.sm.mkhc Zpz_sc00090.1.g00790.1.am.mk Zpz_sc02681.1.g00070.1.sm.mkhc Zpz_sc02456.1.g00090.1.am.mkhc Zpz_sc00934.1.g00260.1.sm.mkhc Zpz_sc00161.1.g00640.1.sm.mk Zpz_sc00999.1.g00040.1.sm.mkhc Zpz_sc00349.1.g00080.1.am.mk Zpz_sc02515.1.g00080.1.am.mk Zpz_sc03621.1.g00030.1.sm.mk Zpz_sc04298.1.g00010.1.sm.mkhc Zpz_sc00308.1.g00120.1.sm.mk Zpz_sc00026.1.g00570.1.sm.mkhc Zpz_sc05809.1.g00020.1.sm.mk Zpz_sc00659.1.g00370.1.am.mk Zpz_sc00222.1.g00110.1.am.mk Zpz_sc05803.1.g00010.1.sm.mk Zpz_sc00903.1.g00190.1.sm.mk Zpz_sc00286.1.g00280.1.am.mk Zpz_sc00007.1.g00430.1.am.mkhc Zpz_sc01796.1.g00100.1.sm.mkhc Zpz_sc01245.1.g00180.1.es.mkhc Zpz_sc00946.1.g00140.1.sm.mkhc
Zpz_sc00174.1.g00460.1.sm.mkhc Zpz_sc00916.1.g00040.1.sm.mk Zpz_sc04462.1.g00030.1.am.mk Zpz_sc00110.1.g00060.1.am.mk Zpz_sc00520.1.g00140.1.sm.mk Zpz_sc02282.1.g00090.1.am.mk Zpz_sc00564.1.g00260.1.sm.mk Zpz_sc00253.1.g00050.1.am.mk Zpz_sc00007.1.g01070.1.am.mk Zpz_sc00243.1.g00220.1.sm.mk Zpz_sc00183.1.g00200.1.sm.mkhc Zpz_sc00109.1.g00590.1.sm.mkhc Zpz_sc05037.1.g00010.1.am.mk Zpz_sc00526.1.g00160.1.sm.mkhc Zpz_sc00661.1.g00380.1.am.mkhc Zpz_sc00290.1.g00170.1.sm.mkhc Zpz_sc04105.1.g00020.1.sm.mkhc Zpz_sc03501.1.g00060.1.am.mk Zpz_sc00817.1.g00070.1.am.mk Zpz_sc00008.1.g00650.1.am.mk Zpz_sc05531.1.g00020.1.am.mk Zpz_sc00286.1.g00390.1.sm.mk Zpz_sc00109.1.g00260.1.sm.mkhc Zpz_sc01602.1.g00050.1.am.mkhc Zpz_sc03781.1.g00070.1.am.mk
Zpz_sc00753.1.g00050.1.am.mk Zpz_sc02124.1.g00150.1.am.mk Zpz_sc03451.1.g00050.1.am.mk Zpz_sc00307.1.g00180.1.am.mk Zpz_sc00363.1.g00100.1.sm.mkhc Zpz_sc00196.1.g00620.1.sm.mk Zpz_sc00015.1.g00180.1.am.mk Zpz_sc00408.1.g00150.1.am.mk Zpz_sc00108.1.g00390.1.am.mk Zpz_sc00348.1.g00190.1.sm.mkhc Zpz_sc01401.1.g00040.1.sm.mkhc Zpz_sc00055.1.g00640.1.es.mkhc Zpz_sc00658.1.g00200.1.am.mk Zpz_sc00104.1.g00180.1.sm.mkhc Zpz_sc01135.1.g00140.1.sm.mk Zpz_sc00798.1.g00260.1.am.mk Zpz_sc02581.1.g00110.1.sm.mk Zpz_sc03671.1.g00020.1.am.mk Zpz_sc00828.1.g00050.1.am.mk Zpz_sc02619.1.g00110.1.am.mk Zpz_sc03927.1.g00080.1.sm.mkhc Zpz_sc01778.1.g00040.1.sm.mk Zpz_sc02456.1.g00070.1.am.mk Zpz_sc01928.1.g00090.1.am.mk Zpz_sc00055.1.g00600.1.sm.mk
Zpz_sc01567.1.g00080.1.sm.mk Zpz_sc00335.1.g00080.1.am.mk Zpz_sc00042.1.g00050.1.am.mk Zpz_sc00298.1.g00110.1.am.mk Zpz_sc01380.1.g00040.1.sm.mkhc Zpz_sc01935.1.g00010.1.am.mk Zpz_sc00090.1.g00080.1.am.mk Zpz_sc00213.1.g00120.1.am.mk Zpz_sc03607.1.g00010.1.am.mk Zpz_sc02164.1.g00060.1.am.mk Zpz_sc00404.1.g00060.1.am.mk Zpz_sc02487.1.g00010.1.am.mk Zpz_sc02792.1.g00030.1.am.mkhc Zpz_sc02033.1.g00110.1.am.mk Zpz_sc00137.1.g00450.1.sm.mkhc Zpz_sc00300.1.g00160.1.sm.mk Zpz_sc03611.1.g00010.1.am.mk Zpz_sc02886.1.g00060.1.am.mk Zpz_sc00090.1.g00510.1.am.mk Zpz_sc00179.1.g00050.1.sm.mk Zpz_sc03987.1.g00040.1.am.mk Zpz_sc01160.1.g00170.1.am.mk Zpz_sc00001.1.g03300.1.am.mk Zpz_sc00651.1.g00070.1.sm.mk Zpz_sc00434.1.g00170.1.sm.mkhc
Zpz_sc00218.1.g00150.1.sm.mk Zpz_sc02389.1.g00040.1.am.mkhc Zpz_sc00210.1.g00230.1.sm.mkhc Zpz_sc00350.1.g00070.1.sm.mk Zpz_sc00339.1.g00160.1.am.mkhc Zpz_sc00873.1.g00100.1.sm.mk Zpz_sc01093.1.g00040.1.sm.mkhc Zpz_sc02064.1.g00040.1.sm.mkhc Zpz_sc00239.1.g00410.1.am.mk Zpz_sc04008.1.g00010.1.sm.mk Zpz_sc01999.1.g00130.1.am.mk Zpz_sc02881.1.g00020.1.am.mk Zpz_sc00064.1.g00430.1.sm.mkhc Zpz_sc01529.1.g00060.1.am.mk Zpz_sc00268.1.g00170.1.am.mk Zpz_sc00080.1.g00280.1.am.mk Zpz_sc00007.1.g01410.1.sm.mk Zpz_sc01126.1.g00010.1.am.mk Zpz_sc01352.1.g00270.1.sm.mkhc Zpz_sc00015.1.g01030.1.sm.mkhc Zpz_sc03012.1.g00030.1.am.mk Zpz_sc00610.1.g00080.1.am.mk Zpz_sc00839.1.g00020.1.sm.mkhc Zpz_sc01447.1.g00010.1.am.mk Zpz_sc03024.1.g00020.1.sm.mkhc
Zpz_sc01591.1.g00200.1.am.mk Zpz_sc01522.1.g00010.1.am.mk Zpz_sc00252.1.g00120.1.sm.mk Zpz_sc02361.1.g00110.1.am.mk Zpz_sc01154.1.g00010.1.am.mk Zpz_sc03140.1.g00050.1.am.mk Zpz_sc02958.1.g00060.1.am.mkhc Zpz_sc02131.1.g00040.1.am.mk Zpz_sc03982.1.g00010.1.am.mk Zpz_sc01397.1.g00230.1.am.mk Zpz_sc01160.1.g00080.1.am.mk Zpz_sc01634.1.g00110.1.am.mkhc Zpz_sc06170.1.g00010.1.am.mk Zpz_sc02340.1.g00060.1.sm.mk Zpz_sc05083.1.g00020.1.am.mk Zpz_sc00936.1.g00030.1.sm.mkhc Zpz_sc09451.1.g00010.1.am.mk Zpz_sc00797.1.g00240.1.am.mk Zpz_sc01981.1.g00020.1.am.mk Zpz_sc00679.1.g00120.1.sm.mk Zpz_sc01374.1.g00080.1.am.mk Zpz_sc00888.1.g00180.1.sm.mk Zpz_sc00445.1.g00080.1.sm.mkhc Zpz_sc03328.1.g00050.1.sm.mk Zpz_sc00356.1.g00470.1.am.mk
Zpz_sc00282.1.g00460.1.am.mkhc Zpz_sc00042.1.g00260.1.sm.mk Zpz_sc02037.1.g00040.1.am.mk Zpz_sc00522.1.g00330.1.am.mkhc Zpz_sc00161.1.g00030.1.sm.mkhc Zpz_sc00609.1.g00140.1.am.mk Zpz_sc00898.1.g00060.1.am.mk Zpz_sc01856.1.g00070.1.am.mk Zpz_sc00516.1.g00010.1.am.mk Zpz_sc04042.1.g00020.1.sm.mk Zpz_sc01409.1.g00050.1.sm.mkhc Zpz_sc00177.1.g00080.1.sm.mkhc Zpz_sc00377.1.g00310.1.am.mk Zpz_sc01112.1.g00040.1.am.mk Zpz_sc00803.1.g00150.1.am.mk Zpz_sc00590.1.g00130.1.am.mk Zpz_sc01211.1.g00040.1.am.mk Zpz_sc01881.1.g00010.1.am.mk Zpz_sc00316.1.g00450.1.sm.mkhc Zpz_sc01792.1.g00120.1.am.mk Zpz_sc00787.1.g00140.1.am.mk Zpz_sc00304.1.g00390.1.sm.mk Zpz_sc02064.1.g00060.1.es.mkhc Zpz_sc01947.1.g00100.1.am.mk Zpz_sc00018.1.g00350.1.sm.mkhc
Zpz_sc00131.1.g00030.1.am.mk Zpz_sc00468.1.g00150.1.am.mk Zpz_sc00192.1.g00470.1.am.mk Zpz_sc02374.1.g00070.1.am.mk Zpz_sc00344.1.g00230.1.am.mk Zpz_sc02084.1.g00060.1.am.mkhc Zpz_sc02216.1.g00040.1.am.mk Zpz_sc01489.1.g00130.1.sm.mk Zpz_sc00164.1.g00360.1.am.mk Zpz_sc01051.1.g00090.1.sm.mk Zpz_sc00039.1.g00030.1.am.mk Zpz_sc01685.1.g00020.1.sm.mk Zpz_sc01170.1.g00070.1.am.mk Zpz_sc00883.1.g00090.1.es.mkhc Zpz_sc00269.1.g00360.1.am.mk Zpz_sc00352.1.g00120.1.am.mkhc Zpz_sc00110.1.g00280.1.am.mkhc Zpz_sc00297.1.g00070.1.am.mk Zpz_sc02834.1.g00030.1.sm.mkhc Zpz_sc00050.1.g00980.1.am.mk Zpz_sc00416.1.g00160.1.sm.mk Zpz_sc00013.1.g00130.1.am.mk Zpz_sc01637.1.g00110.1.sm.mkhc Zpz_sc00428.1.g00070.1.am.mk Zpz_sc01116.1.g00050.1.am.mk
Zpz_sc01896.1.g00020.1.am.mk Zpz_sc02105.1.g00030.1.sm.mk Zpz_sc01697.1.g00130.1.am.mk Zpz_sc03241.1.g00060.1.sm.mkhc Zpz_sc00068.1.g00390.1.sm.mk Zpz_sc04178.1.g00010.1.am.mk Zpz_sc00466.1.g00180.1.sm.mkhc Zpz_sc00327.1.g00040.1.sm.mk Zpz_sc00418.1.g00410.1.sm.mkhc Zpz_sc04437.1.g00010.1.am.mk Zpz_sc01078.1.g00180.1.sm.mk Zpz_sc00850.1.g00160.1.am.mk Zpz_sc01189.1.g00260.1.am.mk Zpz_sc00265.1.g00050.1.sm.mk Zpz_sc01221.1.g00220.1.sm.mk Zpz_sc01305.1.g00040.1.am.mkhc Zpz_sc00266.1.g00040.1.am.mk Zpz_sc00045.1.g00450.1.am.mkhc Zpz_sc00001.1.g01680.1.am.mkhc Zpz_sc02136.1.g00050.1.am.mk Zpz_sc02517.1.g00110.1.am.mk Zpz_sc00173.1.g00050.1.am.mk Zpz_sc04585.1.g00020.1.am.mk Zpz_sc00548.1.g00150.1.am.mk Zpz_sc00493.1.g00010.1.am.mk

Regulon: Zpz_sc02013.1.g00150.1.sm.mkhc targets
